MapMan bin: Cell division > asymmetric cell division > regulatory protein (SPCH)
Species: Oryza sativa Japonica Group
Database: MapMan bin assignment (MapMan store resource 541)
Identifier: 13.8.1
Parent bin: Cell division > asymmetric cell division

Genes assigned to this bin (2):
- LOC107276250 (transcription factor SPEECHLESS)
- LOC9268477 (transcription factor SPEECHLESS)
